Glycerol fermentation in Fusarium duplospermum

Class: Polyol metabolism. Proteins placed by automatic annotation (unreviewed entries).

Sub-pathway: glycerone phosphate from glycerol (oxidative route)
Step 2 of 2: glycerone kinase (EC 2.7.1.29); triokinase (EC 2.7.1.28). Genes: CEP54_002583 (A0A428QUC6), CEP54_002324 (A0A428QW32), CEP54_002224 (A0A428QWV4)
  dihydroxyacetone + ATP = dihydroxyacetone phosphate + ADP + H(+) [RHEA:15773]
  D-glyceraldehyde + ATP = D-glyceraldehyde 3-phosphate + ADP + H(+) [RHEA:13941]
